Carbohydrate-active enzymes of one genome, by CAZy family (locus or protein name [GenBank protein]).
Glycoside Hydrolases (GH) in 87 proteins; GlycosylTransferases (GT) in 45 proteins; Polysaccharide Lyases (PL) in 3 proteins; Carbohydrate Esterases (CE) in 6 proteins; Carbohydrate-Binding Modules (CBM) in 13 proteins

GH2 (4): K6982_14300 [WDM74554.1]; K6982_13425 [WDM74409.1]; K6982_05395 [WDM76433.1]; K6982_19330 [WDM77479.1]
GH3 (5): K6982_17755 [WDM75164.1]; K6982_19205 [WDM75425.1]; K6982_13430 [WDM74410.1]; K6982_10110 [WDM73834.1]; K6982_05525 (NagZ) [WDM76454.1]
GH4 (1): K6982_13475 [WDM74413.1]
GH5 (4): K6982_00135 [WDM75516.1]; K6982_00125 [WDM75514.1]; K6982_10130 [WDM73838.1]; K6982_00130 [WDM75515.1]
GH5+CBM2 (1): K6982_15950 [WDM74843.1]
GH5+CBM63 (1): K6982_15995 [WDM74852.1]
GH6 (1): K6982_14290 [WDM74552.1]
GH8 (1): K6982_02750 (BcsZ) [WDM75971.1]
GH10 (2): K6982_19340 [WDM75447.1]; K6982_19325 [WDM75445.1]
GH13 (7): K6982_19070 [WDM75403.1]; K6982_15235 [WDM74722.1]; K6982_02000 (TreY) [WDM75836.1]; K6982_19065 (TreS) [WDM75402.1]; K6982_09295 [WDM77091.1]; K6982_09320 [WDM77096.1]; K6982_03040 [WDM77249.1]
GH15 (2): K6982_14090 [WDM74517.1]; K6982_01310 [WDM75714.1]
GH18 (1): K6982_13415 [WDM74407.1]
GH19 (2): K6982_08210 [WDM76916.1]; K6982_08920 [WDM77044.1]
GH20 (1): K6982_13420 [WDM74408.1]
GH23 (2): K6982_09975 [WDM73808.1]; K6982_15460 [WDM74756.1]
GH23+CBM50 (2): K6982_04230 [WDM76234.1]; K6982_08410 [WDM76952.1]
GH27 (1): K6982_09640 [WDM77153.1]
GH28 (2): K6982_15770 [WDM74808.1]; K6982_10450 [WDM73895.1]
GH29 (2): K6982_13410 [WDM74406.1]; K6982_05390 [WDM76432.1]
GH31 (1): K6982_07550 [WDM76804.1]
GH35 (4): K6982_13450 [WDM74412.1]; K6982_13490 [WDM74416.1]; K6982_07545 [WDM76803.1]; K6982_09595 [WDM77144.1]
GH37 (1): K6982_15975 (TreA) [WDM74848.1]
GH43 (2): K6982_19360 [WDM75451.1]; K6982_09620 [WDM77149.1]
GH43+CBM91 (2): K6982_19020 [WDM75393.1]; K6982_19200 [WDM77476.1]
GH51 (1): K6982_05225 [WDM76407.1]
GH53 (2): K6982_17340 [WDM75088.1]; K6982_05400 [WDM77273.1]
GH67 (1): K6982_19185 [WDM77475.1]
GH73 (1): K6982_11705 (FlgJ) [WDM74105.1]
GH74 (1): K6982_07535 [WDM76801.1]
GH77 (1): K6982_01995 [WDM75835.1]
GH84 (1): K6982_18065 [WDM75215.1]
GH92 (2): K6982_19510 [WDM75476.1]; K6982_13485 [WDM74415.1]
GH94 (1): K6982_00575 [WDM75592.1]
GH95 (1): K6982_07555 [WDM77309.1]
GH97 (2): K6982_14305 [WDM74555.1]; K6982_09305 [WDM77093.1]
GH103 (2): K6982_19500 [WDM75474.1]; K6982_15765 (MltB) [WDM74807.1]
GH108 (1): K6982_06760 [WDM76666.1]
GH113 (1): K6982_02720 [WDM75965.1]
GH121 (1): K6982_09615 [WDM77148.1]
GH125 (1): K6982_13480 [WDM74414.1]
GH127 (1): K6982_19270 [WDM75436.1]
GH144 (1): K6982_10730 [WDM73946.1]
GH146 (2): K6982_09650 [WDM77155.1]; K6982_09635 [WDM77152.1]
GH186 (1): K6982_19445 [WDM75468.1]
GHnc (4): K6982_16475 [WDM77443.1]; K6982_09045 [WDM77330.1]; K6982_16830 [WDM77449.1]; K6982_04410 (MltG) [WDM76266.1]
GT1 (1): K6982_09470 [WDM77122.1]
GT2 (13): K6982_17975 [WDM75199.1]; K6982_17480 [WDM75111.1]; K6982_15930 (MdoH) [WDM74839.1]; K6982_01280 [WDM75711.1]; K6982_02740 (BcsA) [WDM75969.1]; K6982_17205 [WDM75065.1]; K6982_13250 [WDM74378.1]; K6982_02700 [WDM75962.1]; K6982_02710 [WDM75964.1]; K6982_02415 [WDM75909.1]; K6982_09460 [WDM77120.1]; K6982_07630 (PgaC) [WDM76815.1]; K6982_07160 [WDM76735.1]
GT2+GT2 (1): K6982_08330 [WDM77321.1]
GT2+GTnc (1): K6982_13635 [WDM74440.1]
GT4 (7): K6982_02375 [WDM75903.1]; K6982_15135 [WDM74703.1]; K6982_02355 [WDM75900.1]; K6982_07195 [WDM76741.1]; K6982_09410 [WDM77111.1]; K6982_07190 [WDM76740.1]; K6982_04065 [WDM76214.1]
GT5 (1): K6982_01980 (GlgA) [WDM75832.1]
GT9 (1): K6982_04270 [WDM76241.1]
GT19 (1): K6982_05835 (LpxB) (fragment) [WDM77280.1]
GT20 (1): K6982_14095 (OtsA) [WDM74518.1]
GT26 (1): K6982_09435 [WDM77116.1]
GT28 (1): K6982_02960 (MurG) [WDM76008.1]
GT30 (1): K6982_15120 (WaaA) [WDM74700.1]
GT41 (1): K6982_03605 [WDM76133.1]
GT51 (4): K6982_14655 [WDM74617.1]; K6982_13630 (MrcB) [WDM74439.1]; K6982_13255 (MtgA) [WDM74379.1]; K6982_04560 (PbpC) [WDM76289.1]
GT70 (1): K6982_09425 [WDM77114.1]
GT94 (1): K6982_09415 [WDM77112.1]
GT119 (2): K6982_15775 (RodA) [WDM74809.1]; K6982_02955 (FtsW) [WDM76007.1]
GT121 (2): K6982_15130 [WDM74702.1]; K6982_17485 [WDM75112.1]
GTnc (3): K6982_15375 [WDM74744.1]; K6982_02670 [WDM77243.1]; K6982_02400 [WDM75907.1]
PL1 (1): K6982_02545 [WDM75935.1]
PL3 (1): K6982_16585 [WDM74954.1]
PL9 (1): K6982_00925 [WDM75653.1]
CE4+GH153 (1): K6982_07635 (PgaB) [WDM76816.1]
CE9 (1): K6982_15475 (NagA) [WDM74758.1]
CE11 (1): K6982_02990 (LpxC) [WDM76014.1]
CE12 (1): K6982_19000 [WDM75389.1]
CE20 (2): K6982_19190 [WDM75423.1]; K6982_07540 [WDM76802.1]
CBM48+GH13 (5): K6982_19060 (GlgB) [WDM75401.1]; K6982_01990 (TreZ) [WDM75834.1]; K6982_02010 (GlgX) [WDM75838.1]; K6982_14205 (GlgX) [WDM74539.1]; K6982_01985 [WDM75833.1]
CBM50 (2): K6982_17510 [WDM75117.1]; K6982_07335 [WDM76768.1]

Name of this entry: Xanthomonas cucurbitae MI_359.